One subsystem of Gemmobacter-aquarius (paromita98/RECONSTRUCTION-OF-GENOME-SCALE-METABOLIC-MODEL), a genome-scale metabolic model of Paragemmobacter aquarius: 8 reactions and 7 genes.

1. ATP:L-aspartate 4-phosphotransferase, EC 2.7.2.4
   ATP + L-Aspartate ⇌ ADP + 4-Phospho-L-aspartate  (cytosol)
   Genes: NZ_CP028918_1_2387166_2388395
   KEGG R00480; MetaNetX MNXR96085

2. L-Aspartate-4-semialdehyde:NADP+ oxidoreductase (phosphorylating), EC 1.2.1.11
   Phosphate + NADP + L-Aspartate4-semialdehyde ⇌ H+ + NADPH + 4-Phospho-L-aspartate  (cytosol)
   Genes: NZ_CP028918_1_205727_204735
   KEGG R02291; MetaNetX MNXR96039

3. L-Aspartate-4-semialdehyde hydro-lyase (adding pyruvate and cyclizing), EC 4.3.3.7, 4.2.1.52
   Pyruvate + L-Aspartate4-semialdehyde → H2O + H+ + (2S,4S)-4-Hydroxy-2,3,4,5-tetrahydrodipicolinate  (cytosol)
   Genes: NZ_CP028918_1_347732_348601

4. 2,3,4,5-Tetrahydrodipicolinate:NAD+ oxidoreductase, EC 1.17.1.8, 1.3.1.26
   H+ + NADH + (2S,4S)-4-Hydroxy-2,3,4,5-tetrahydrodipicolinate → H2O + NAD + tetrahydrodipicolinate  (cytosol)
   Genes: NZ_CP028918_1_37532_36744

5. 2,3,4,5-Tetrahydrodipicolinate:NADP+ oxidoreductase, EC 1.17.1.8, 1.3.1.26
   H+ + NADPH + (2S,4S)-4-Hydroxy-2,3,4,5-tetrahydrodipicolinate → H2O + NADP + tetrahydrodipicolinate  (cytosol)
   Genes: NZ_CP028918_1_37532_36744

6. N6-Acetyl-LL-2,6-diaminoheptanedioate amidohydrolase, EC 3.5.1.47, 3.1.1.62
   H2O + N-acetyl-LL-2,6-diaminopimelate → Acetate + LL-2,6-Diaminopimelate  (cytosol)
   Genes: NZ_CP028918_1_1181834_1182904 or NZ_CP028918_1_1881758_1880667
   KEGG R02733; MetaNetX MNXR97140

7. LL-2,6-Diaminoheptanedioate 2-epimerase, EC 5.1.1.7
   LL-2,6-Diaminopimelate ⇌ meso-2,6-Diaminopimelate  (cytosol)
   KEGG R02735; MetaNetX MNXR97143

8. meso-2,6-diaminoheptanedioate carboxy-lyase (L-lysine-forming), EC 4.1.1.20
   H+ + meso-2,6-Diaminopimelate → CO2 + L-Lysine  (cytosol)
   Genes: NZ_CP028918_1_3334432_3335682
   KEGG R00451; MetaNetX MNXR97141

Subsystem: L-lysine biosynthesis II